Fatty acid activation in Acetohalobium arabaticum DSM 5501
Subsystem of EMBL GEMs Acetohalobium arabaticum DSM 5501, a genome-scale metabolic model of Acetohalobium arabaticum DSM 5501. It holds 3 reactions and 1 gene.
The model file names no subsystems; reactions are grouped by the subsystem or pathway that their identifiers have in BiGG, VMH, KEGG or MetaCyc, so a group may be only a fragment of its pathway.

1. Fatty acid  CoA ligase  hexadecanoate (FACOAL160), EC 6.2.1.3
   ATP + CoA + Hexadecanoate (n-C16:0) → AMP + Palmitoyl-CoA (n-C16:0CoA) + Diphosphate  (cytosol)
   Genes: WP_049772697.1

2. Fatty acid  CoA ligase  hexadecenoate (FACOAL161)
   ATP + CoA + Hexadecenoate (n-C16:1) → AMP + Hexadecenoyl-CoA (n-C16:1CoA) + Diphosphate  (cytosol)
   Genes: WP_049772697.1

3. Fatty acid  CoA ligase  octadecenoate (FACOAL181)
   ATP + CoA + Octadecenoate (n-C18:1) → AMP + Octadecenoyl-CoA (n-C18:1CoA) + Diphosphate  (cytosol)
   Genes: WP_049772697.1